Pathway: Shigellosis - Delphinus delphis (saddleback dolphin)
KEGG pathway ddp05131
Organism: Delphinus delphis (saddleback dolphin) (Eukaryotes > Animals > Mammals > Artiodactyla)
Projected from a reference pathway through KEGG orthologs, so not all of it need apply to this organism.
Class: Human Diseases > Infectious disease: bacterial

Interactions and regulation (reference wiring, genes placed by orthology)
* The complex of VCL + TLN2/TLN1 activates ACTG1/ACTB/132439203 [ACTB_G1].
* The complex of ITGA5 + ITGB1 activates SRC and PTK2.
* The complex of ITGA5 + ITGB1 binds ACTN4/ACTN1, ILK and TLN2/TLN1.
* TLN2/TLN1 binds VCL.
* ILK activates ACTG1/ACTB/132439203 [ACTB_G1].
* ACTN4/ACTN1 activates ACTG1/ACTB/132439203 [ACTB_G1].
* PTK2 binds TLN2/TLN1.
* PTK2 activates HCLS1/CTTN, the complex of BCAR1 + CRK/CRKL and PXN by phosphorylation.
* PTK2 indirectly activates RHOA.
* RHOA activates 132423200 [DIAPH1] and ROCK1/ROCK2.
* 132423200 [DIAPH1] indirectly activates ACTG1/ACTB/132439203 [ACTB_G1].
* ROCK1/ROCK2 activates MYL2 group (MYL2, MYL5, MYL7, MYL9, MYL10, MYL11) by phosphorylation.
* MYL2 group indirectly activates ACTG1/ACTB/132439203 [ACTB_G1].
* PXN activates the complex of BCAR1 + CRK/CRKL.
* PXN indirectly activates CDC42.
* The complex of BCAR1 + CRK/CRKL activates ELMO1/ELMO2.
* HCLS1/CTTN activates CRK/CRKL and ACTR2 group (ACTR2, ACTR3, ACTR3B, ARPC5L, ARPC5, ARPC4, ARPC3, ARPC1B, ARPC1A, ARPC2).
* ACTR2 group activates ACTG1/ACTB/132439203 [ACTB_G1].
* SRC binds TLN2/TLN1.
* SRC activates HCLS1/CTTN, the complex of BCAR1 + CRK/CRKL and PXN by phosphorylation.
* SRC indirectly activates RHOA.
* The complex of DOCK1 + ELMO1/ELMO2 activates RAC1.
* RAC1 activates WASF1/WASF2.
* WASF1/WASF2 activates ACTR2 group.
* CDC42 binds WASL.
* WASL activates ACTR2 group.
* WASL binds VCL.
* VCL binds PFN1 group (PFN1, PFN3, PFN2, PFN4, 138413962 [PFN]).
* 1-Phosphatidyl-1D-myo-inositol 5-phosphate activates EGFR.
* EGFR activates PIK3CA group (PIK3CA, PIK3CB, PIK3CD, PIK3R3, PIK3R2, PIK3R1).
* PIK3CA group activates Phosphatidylinositol-3,4,5-trisphosphate.
* Phosphatidylinositol-3,4,5-trisphosphate activates CYTH1 group (CYTH1, CYTH2, CYTH4, CYTH3) and AKT3/AKT2/AKT1.
* CYTH1 group activates ARF6.
* ARF6 activates ARF1/132414886 [ARF1_2].
* ARF1/132414886 [ARF1_2] activates WASF1/WASF2.
* AKT3/AKT2/AKT1 activates MDM2 by phosphorylation.
* AKT3/AKT2/AKT1 indirectly activates RPS6KB1/RPS6KB2 by phosphorylation.
* AKT3/AKT2/AKT1 inhibits FOXO1 group (FOXO1, FOXO3, FOXO4, FOXO6) and GSK3A/GSK3B by phosphorylation.
* MDM2 inhibits TP53.
* TP53 induces expression of BCL2L1 and BCL2.
* ATM activates TP53.
* PLCB2 group (PLCB2, PLCB3, PLCB1, PLCB4, PLCD3, PLCD4, PLCD1, PLCE1, PLCG1, PLCG2, PLCZ1) activates D-myo-Inositol 1,4,5-trisphosphate.
* D-myo-Inositol 1,4,5-trisphosphate activates ITPR1/ITPR2.
* ITPR1/ITPR2 activates Calcium cation.
* CAPN1/132414909 [CAPN2] inhibits TP53 by phosphorylation.
* BNIP3 activates PPID/132418803 [PPID].
* The complex of HK3 group (HK3, HK2, HK1, HKDC1) + VDAC1 indirectly inhibits BAX.
* BAX indirectly activates 132424235 [CYC].
* IL1B activates IL1R1.
* IL1R1 indirectly activates TRAF6.
* TRAF6 activates the complex of TAB1/TAB2 + MAP3K7.
* The complex of TAB1/TAB2 + MAP3K7 activates CHUK/IKBKB by phosphorylation.
* Lipopolysaccharide activates CD14.
* CD14 activates TLR4.
* TLR4 indirectly activates TRAF6.
* TNF activates TNFRSF1A.
* TNFRSF1A activates the complex of TRAF2/TRAF5 + RIPK1 + TRADD.
* The complex of TRAF2/TRAF5 + RIPK1 + TRADD activates the complex of TAB1/TAB2 + MAP3K7.
* TLR5 indirectly activates TRAF6.
* The complex of UBE2N/132429052 [UBE2N] + UBE2V1/UBE2V2 activates TRAF2/TRAF5 by ubiquitination.
* TNIP1 inhibits IKBKG.
* The complex of CHUK/IKBKB + IKBKG phosphorylates NFKBIA/NFKBIB.
* NFKBIA/NFKBIB dissociates from the complex of NFKB1 + RELA.
* The complex of NFKB1 + RELA induces expression of TNF, CXCL8 and TIFA.
* The complex of RBX1/CUL1/SKP1 + FBXW11/BTRC + UBE2D2/UBE2D3/UBE2D1 activates NFKBIA/NFKBIB by ubiquitination.
* U2AF1L4/U2AF1 induces expression of CXCL8, CCL5, CSF2 and IL1B.
* Diacylglycerol activates PRKCD/PRKCE/PRKCQ.
* PRKCD/PRKCE/PRKCQ indirectly activates TRAF2.
* TRAF2 activates RIPK1.
* RIPK1 activates the complex of TAB1/TAB2 + MAP3K7.
* The complex of RBCK1 + RNF31 + SHARPIN activates RIPK1 by ubiquitination.
* Diacylglycerol indirectly activates the complex of BCL10 + MALT1.
* The complex of BCL10 + MALT1 activates TRAF6.
* D-glycero-beta-D-manno-Heptose 1,7-bisphosphate indirectly activates TIFA.
* TIFA activates TRAF6.
* The complex of UBE2V1/UBE2V2 + UBE2N/132429052 [UBE2N] activates TRAF6.
* The complex of NOD1 + ARHGEF2 activates RIPK2/138414320 [RIPK2].
* RIPK2/138414320 [RIPK2] activates CHUK/IKBKB by phosphorylation.
* RIPK2/138414320 [RIPK2] indirectly activates MAPK9/MAPK8.
* RIPK2/138414320 [RIPK2] indirectly induces expression of BCL2.
* BCL2 inhibits PPID/132418803 [PPID].
* MAPK9/MAPK8 activates JUN by phosphorylation.
* MAPK1/MAPK3 activates RPS6KA5 by phosphorylation.
* RPS6KA5 activates H3-3B group (H3-3B, H3-3A, H3-4, H3C15, 132418056 [H3], 132418525 [H3], 132424560 [H3], 132432720 [H3], 132432721 [H3], 132432722 [H3], 132432723 [H3], 132432956 [H3], 132432957 [H3], 132435327 [H3], 132436427 [H3], 138413854 [H3], 138414024 [H3], 138414184 [H3], 138414185 [H3], 138414187 [H3], 138414195 [H3], 138414196 [H3]) and CBX3 by phosphorylation.
* H3-3B group induces expression of CXCL8.
* CBX3 induces expression of CXCL8.
* The complex of ATG16L1 + ATG5 activates MAP1LC3B/MAP1LC3C/MAP1LC3A.
* MYD88 indirectly activates TBK1.
* TBK1 activates IRF3.
* IRF3 induces expression of IFNB1.
* RRAGB group (RRAGB, RRAGA, RRAGC, RRAGD) activates MTOR/RPTOR/AKT1S1.
* 1-Phosphatidyl-1D-myo-inositol 3-phosphate binds WIPI1/WIPI2.
* WIPI1/WIPI2 binds TECPR1.
* TECPR1 binds ATG5.
* MAP1LC3B/MAP1LC3C/MAP1LC3A binds SQSTM1 and CALCOCO2.
* CALCOCO2 binds UBA52 group (UBA52, RPS27A, UBB, UBC, 132433681 [RP-S27Ae], 132439676 [RP-S27Ae]) and SEPTIN2 group (SEPTIN2, SEPTIN9, SEPTIN3, SEPTIN12, SEPTIN6, SEPTIN8, SEPTIN11, SEPTIN7).
* SQSTM1 binds UBA52 group and SEPTIN2 group.
* C3 is linked to ATG16L1 (relation type not given).
* ATG16L1 is linked to MAP1LC3B/MAP1LC3C/MAP1LC3A (relation type not given).
* FNBP1/FNBP1L indirectly inhibits SQSTM1 and CALCOCO2.
* GLMN inhibits NLRP3.
* NLRP3 activates 132428987 [CASP1].
* 132428987 [CASP1] activates IL1B and IL18.

Genes
* HK3 (132421926): (RefSeq) hexokinase-3 [K00844; EC 2.7.1.1]
* HK2 (132435298): (RefSeq) hexokinase-2 [K00844; EC 2.7.1.1]
* HK1 (132439971): (RefSeq) hexokinase-1 [K00844; EC 2.7.1.1]
* HKDC1 (132439972): (RefSeq) hexokinase HKDC1 [K00844; EC 2.7.1.1]
* PIK3C3 (132436251): (RefSeq) phosphatidylinositol 3-kinase catalytic subunit type 3 isoform X1 [K00914; EC 2.7.1.137]
* PIK3CA (132424916): (RefSeq) phosphatidylinositol 4,5-bisphosphate 3-kinase catalytic subunit alpha isoform [K00922; EC 2.7.1.153]
* PIK3CB (132425021): (RefSeq) phosphatidylinositol 4,5-bisphosphate 3-kinase catalytic subunit beta isoform [K00922; EC 2.7.1.153]
* PIK3CD (132426919): (RefSeq) phosphatidylinositol 4,5-bisphosphate 3-kinase catalytic subunit delta isoform [K00922; EC 2.7.1.153]
* PLCG1 (132437548): (RefSeq) 1-phosphatidylinositol 4,5-bisphosphate phosphodiesterase gamma-1 isoform X1 [K01116; EC 3.1.4.11]
* CAPN1 (132430063): (RefSeq) calpain-1 catalytic subunit [K01367; EC 3.4.22.52]
* 132428987: caspase-1 [K01370; EC 3.4.22.36]
* BAX (132416829): apoptosis regulator BAX [K02159]
* BCL2 (132436327): apoptosis regulator Bcl-2 [K02161]
* NFKB1 (132425770): nuclear factor NF-kappa-B p105 subunit [K02580]
* NFKBIB (132416964): NF-kappa-B inhibitor beta [K02581]
* PIK3R3 (132420358): phosphoinositide-3-kinase regulatory subunit alpha/beta/delta [K02649]
* PIK3R2 (132422912): phosphoinositide-3-kinase regulatory subunit alpha/beta/delta [K02649]
* PIK3R1 (132423528): phosphoinositide-3-kinase regulatory subunit alpha/beta/delta [K02649]
* RIPK1 (132432871): (RefSeq) receptor-interacting serine/threonine-protein kinase 1 [K02861; EC 2.7.11.1]
* UBA52 (132422900): ubiquitin-large subunit ribosomal protein L40e [K02927]
* 132433681: ubiquitin-ribosomal protein eS31 fusion protein-like [K02977]
* RPS27A (132434901): ubiquitin-ribosomal protein eS31 fusion protein [K02977]
* 132439676: ubiquitin-ribosomal protein eS31 fusion protein-like [K02977]
* GSK3B (132424716): (RefSeq) glycogen synthase kinase-3 beta isoform X1 [K03083; EC 2.7.11.26]
* SKP1 (132423284): (RefSeq) S-phase kinase-associated protein 1 [K03094]
* TNF (132431776): tumor necrosis factor [K03156]
* TNFRSF1A (132433434): tumor necrosis factor receptor superfamily member 1A isoform X1 [K03158]
* TRADD (132415941): tumor necrosis factor receptor type 1-associated DEATH domain protein [K03171]
* TRAF2 (132426910): (RefSeq) TNF receptor-associated factor 2 [K03173; EC 2.3.2.27]
* TRAF6 (132429876): (RefSeq) TNF receptor-associated factor 6 isoform X1 [K03175; EC 2.3.2.27]
* CUL1 (132431270): cullin 1 [K03347]
* FBXW11 (132423067): (RefSeq) F-box\/WD repeat-containing protein 11 isoform X1 [K03362]
* BTRC (132439686): (RefSeq) F-box\/WD repeat-containing protein 1A isoform X1 [K03362]
* 132414909: calpain-2 catalytic subunit isoform X1 [K03853; EC 3.4.22.53]
* RBX1 (132434105): (RefSeq) E3 ubiquitin-protein ligase RBX1 isoform X1 [K03868; EC 2.3.2.32]
* C3 (132422695): complement component 3 [K03990]
* EGFR (132430855): (RefSeq) epidermal growth factor receptor isoform X1 [K04361; EC 2.7.10.1]
* MAPK1 (132436061): (RefSeq) mitogen-activated protein kinase 1 isoform X1 [K04371; EC 2.7.11.24]
* MAPK3 (132438124): (RefSeq) mitogen-activated protein kinase 3 [K04371; EC 2.7.11.24]
* IL1R1 (132435177): interleukin-1 receptor type 1 isoform X1 [K04386]
* CD14 (132423223): monocyte differentiation antigen CD14 [K04391]
* RAC1 (132438343): Ras-related C3 botulinum toxin substrate 1 [K04392]
* CDC42 (132428201): (RefSeq) cell division control protein 42 homolog isoform X1 [K04393]
* TAB1 (132434091): TAK1-binding protein 1 [K04403]
* TAB2 (132436859): TAK1-binding protein 2 [K04404]
* MAP3K7 (132437051): (RefSeq) mitogen-activated protein kinase kinase kinase 7 isoform X1 [K04427; EC 2.7.11.25]
* CRK (132414546): C-crk adapter molecule crk [K04438]
* CRKL (132436070): C-crk adapter molecule crk [K04438]
* MAPK9 (132423002): (RefSeq) mitogen-activated protein kinase 9 isoform X1 [K04440; EC 2.7.11.24]
* MAPK8 (132439873): (RefSeq) mitogen-activated protein kinase 8 isoform X1 [K04440; EC 2.7.11.24]
* MAPK13 (132432049): (RefSeq) mitogen-activated protein kinase 13 isoform X1 [K04441; EC 2.7.11.24]
* MAPK14 (132432051): (RefSeq) mitogen-activated protein kinase 14 isoform X1 [K04441; EC 2.7.11.24]
* MAPK12 (132434173): (RefSeq) mitogen-activated protein kinase 12 isoform X1 [K04441; EC 2.7.11.24]
* MAPK11 (132434174): (RefSeq) mitogen-activated protein kinase 11 isoform X1 [K04441; EC 2.7.11.24]
* RPS6KA5 (132420049): (RefSeq) ribosomal protein S6 kinase alpha-5 isoform X1 [K04445; EC 2.7.11.1]
* JUN (132432422): transcription factor AP-1 [K04448]
* TP53 (132415287): (RefSeq) cellular tumor antigen p53 [K04451]
* AKT3 (132414392): (RefSeq) RAC-gamma serine/threonine-protein kinase isoform X1 [K04456; EC 2.7.11.1]
* AKT2 (132416502): (RefSeq) RAC-beta serine/threonine-protein kinase [K04456; EC 2.7.11.1]
* AKT1 (132419946): (RefSeq) RAC-alpha serine/threonine-protein kinase isoform X1 [K04456; EC 2.7.11.1]
* CHUK (132439705): (RefSeq) inhibitor of nuclear factor kappa-B kinase subunit alpha isoform X1 [K04467; EC 2.7.11.10]
* RHOA (132432289): Ras homolog gene family, member A [K04513]
* ROCK1 (132436174): (RefSeq) rho-associated protein kinase 1 isoform X1 [K04514; EC 2.7.11.39]
* IL1B (132435596): interleukin-1 beta isoform X1 [K04519]
* BCL2L1 (132437731): (RefSeq) bcl-2-like protein 1 [K04570]
* RPS6KB1 (132414081): (RefSeq) ribosomal protein S6 kinase beta-1 isoform X1 [K04688; EC 2.7.11.1]
* RPS6KB2 (132430126): (RefSeq) ribosomal protein S6 kinase beta-2 isoform X1 [K04688; EC 2.7.11.1]
* ATM (132429552): (RefSeq) serine-protein kinase ATM isoform X1 [K04728; EC 2.7.11.1]
* MYD88 (132432157): myeloid differentiation primary response protein MyD88 [K04729]
* NFKBIA (132420335): NF-kappa-B inhibitor alpha [K04734]
* RELA (132430078): transcription factor p65 [K04735]
* ITPR1 (132432469): inositol 1,4,5-triphosphate receptor type 1 [K04958]
* ITPR2 (132433561): inositol 1,4,5-triphosphate receptor type 2 [K04959]
* TBK1 (132433852): (RefSeq) serine/threonine-protein kinase TBK1 [K05410; EC 2.7.11.10]
* IRF3 (132417142): interferon regulatory factor 3 [K05411]
* IFNB1 (132426674): interferon beta [K05415]
* CSF2 (132422104): granulocyte-macrophage colony-stimulating factor [K05427]
* IL18 (132428967): interleukin-18 [K05482]
* ACTG1 (132414321): (RefSeq) actin, cytoplasmic 2 [K05692]
* ACTB (132438365): (RefSeq) actin, cytoplasmic 1 [K05692]
* 132439203: actin, cytoplasmic 1-like [K05692]
* ACTN4 (132416529): actinin alpha 1/4 [K05699]
* ACTN1 (132420174): actinin alpha 1/4 [K05699]
* VCL (132439915): vinculin [K05700]
* SRC (132437567): (RefSeq) proto-oncogene tyrosine-protein kinase Src isoform X1 [K05704; EC 2.7.10.2]
* ITGB1 (132421058): integrin beta 1 [K05719]
* PTK2 (132413296): (RefSeq) focal adhesion kinase 1 isoform X1 [K05725; EC 2.7.10.2]
* BCAR1 (132416656): breast cancer anti-estrogen resistance 1 [K05726]
* 132423200: diaphanous 1 [K05740]
* WASF2 (132428873): WAS protein family, member 2 [K05748]
* WASF1 (132436996): WAS protein family, member 1 [K05753]
* ARPC5L (132427074): actin related protein 2/3 complex, subunit 5 [K05754]
* ARPC5 (132440219): actin related protein 2/3 complex, subunit 5 [K05754]
* ARPC4 (132432496): actin related protein 2/3 complex, subunit 4 [K05755]
* ARPC3 (132436463): actin related protein 2/3 complex, subunit 3 [K05756]
* ARPC1B (132438326): actin related protein 2/3 complex, subunit 1A/1B [K05757]
* ARPC1A (132438327): actin related protein 2/3 complex, subunit 1A/1B [K05757]
* ARPC2 (132428377): actin related protein 2/3 complex, subunit 2 [K05758]
* PFN1 (132415313): profilin [K05759]
* PFN3 (132421923): profilin [K05759]
* PFN2 (132425066): profilin [K05759]
* PFN4 (132435086): profilin [K05759]
* 138413962: profilin [K05759]
* PXN (132435929): paxillin [K05760]
* PLCD3 (132414926): (RefSeq) 1-phosphatidylinositol 4,5-bisphosphate phosphodiesterase delta-3 isoform X1 [K05857; EC 3.1.4.11]
* PLCD4 (132428365): (RefSeq) 1-phosphatidylinositol 4,5-bisphosphate phosphodiesterase delta-4 [K05857; EC 3.1.4.11]
* PLCD1 (132432154): (RefSeq) 1-phosphatidylinositol 4,5-bisphosphate phosphodiesterase delta-1 isoform X1 [K05857; EC 3.1.4.11]
* PLCB2 (132420504): (RefSeq) 1-phosphatidylinositol 4,5-bisphosphate phosphodiesterase beta-2 isoform X2 [K05858; EC 3.1.4.11]
* PLCB3 (132430028): (RefSeq) 1-phosphatidylinositol 4,5-bisphosphate phosphodiesterase beta-3 isoform X1 [K05858; EC 3.1.4.11]
* PLCB1 (132437790): (RefSeq) 1-phosphatidylinositol 4,5-bisphosphate phosphodiesterase beta-1 isoform X1 [K05858; EC 3.1.4.11]
* PLCB4 (132437791): (RefSeq) 1-phosphatidylinositol 4,5-bisphosphate phosphodiesterase beta-4 [K05858; EC 3.1.4.11]
* PLCG2 (132415852): (RefSeq) 1-phosphatidylinositol 4,5-bisphosphate phosphodiesterase gamma-2 [K05859; EC 3.1.4.11]
* PLCE1 (132439783): (RefSeq) 1-phosphatidylinositol 4,5-bisphosphate phosphodiesterase epsilon-1 isoform X1 [K05860; EC 3.1.4.11]
* PLCZ1 (132434455): (RefSeq) 1-phosphatidylinositol 4,5-bisphosphate phosphodiesterase zeta-1 [K05861; EC 3.1.4.11]
* VDAC1 (132423286): voltage-dependent anion channel protein 1 [K05862]
* 132418803: LOW QUALITY PROTEIN: peptidyl-prolyl cis-trans isomerase D-like [K05864; EC 5.2.1.8]
* PPID (132425702): (RefSeq) peptidyl-prolyl cis-trans isomerase D isoform X1 [K05864; EC 5.2.1.8]
* PRKCD (132432378): (RefSeq) protein kinase C delta type isoform X1 [K06068; EC 2.7.11.13]
* HCLS1 (132424727): cortactin [K06106]
* CTTN (132430156): cortactin [K06106]
* CD44 (132429868): CD44 antigen [K06256]
* TLN2 (132420941): talin [K06271]
* TLN1 (132427255): talin [K06271]
* ILK (132429740): (RefSeq) integrin-linked protein kinase [K06272; EC 2.7.11.1]
* ITGA5 (132433746): integrin alpha 5 [K06484]
* MDM2 (132433874): (RefSeq) E3 ubiquitin-protein ligase Mdm2 [K06643; EC 2.3.2.27]
* UBE2D2 (132423237): (RefSeq) ubiquitin-conjugating enzyme E2 D2 [K06689; EC 2.3.2.23]
* UBE2D3 (132425773): (RefSeq) ubiquitin-conjugating enzyme E2 D3 isoform X1 [K06689; EC 2.3.2.23]
* UBE2D1 (132439849): (RefSeq) ubiquitin-conjugating enzyme E2 D1 isoform X1 [K06689; EC 2.3.2.23]
* FOXO1 (132413847): forkhead box protein O1 [K07201]
* MTOR (132427114): (RefSeq) serine/threonine-protein kinase mTOR [K07203; EC 2.7.11.1]
* RPTOR (132414987): regulatory associated protein of mTOR [K07204]
* IKBKB (132417621): (RefSeq) inhibitor of nuclear factor kappa-B kinase subunit beta isoform X1 [K07209; EC 2.7.11.10]
* IKBKG (132418542): inhibitor of nuclear factor kappa-B kinase subunit gamma [K07210]
* BCL10 (132433646): B-cell CLL/lymphoma 10 [K07368]
* MALT1 (132436313): mucosa-associated lymphoid tissue lymphoma translocation protein 1 [K07369; EC 3.4.22.-]
* 132414886: ADP-ribosylation factor 1/2 [K07937]
* ARF1 (132422981): ADP-ribosylation factor 1/2 [K07937]
* ARF6 (132420296): ADP-ribosylation factor 6 [K07941]
* PIK3R4 (132425097): (RefSeq) phosphoinositide 3-kinase regulatory subunit 4 [K08333; EC 2.7.11.1]
* BECN1 (132414673): beclin [K08334]
* BECN2 (132424711): beclin [K08334]
* ATG5 (132437028): autophagy-related protein 5 [K08339]
* CAPNS1 (132416173): calpain, small subunit 1 [K08583]
* NOD1 (132431107): nucleotide-binding oligomerization domain-containing protein 1 [K08727]
* 132424235: cytochrome c-like [K08738]
* UBB (132415022): ubiquitin B/C [K08770]
* UBC (132435815): ubiquitin B/C [K08770]
* GSK3A (132416743): (RefSeq) glycogen synthase kinase-3 alpha [K08822; EC 2.7.11.26]
* RIPK2 (132413113): (RefSeq) receptor-interacting serine/threonine-protein kinase 2 isoform X1 [K08846; EC 2.7.11.1]
* 138414320: receptor-interacting serine/threonine-protein kinase 2-like [K08846; EC 2.7.11.1]
* FOXO3 (132437010): forkhead box protein O3 [K09408]
* TRAF5 (132413248): TNF receptor-associated factor 5 [K09849]
* CXCL8 (132425411): interleukin-8 [K10030]
* TLR4 (132426530): toll-like receptor 4 [K10160]
* TLR5 (132424844): toll-like receptor 5 [K10168]
* MYL2 (132436467): myosin regulatory light chain 2 [K10351]
* MAP1LC3B (132416778): microtubule-associated protein 1 light chain [K10435]
* MAP1LC3C (132424699): microtubule-associated protein 1 light chain [K10435]
* MAP1LC3A (132438520): microtubule-associated protein 1 light chain [K10435]
* 132429052: ubiquitin-conjugating enzyme E2 N [K10580; EC 2.3.2.23]
* UBE2N (132433945): (RefSeq) ubiquitin-conjugating enzyme E2 N [K10580; EC 2.3.2.23]
* RBCK1 (132437734): (RefSeq) ranBP-type and C3HC4-type zinc finger-containing protein 1 isoform X1 [K10630; EC 2.3.2.31]
* UBE2V1 (132439013): ubiquitin-conjugating enzyme E2 variant [K10704]
* UBE2V2 (132440427): ubiquitin-conjugating enzyme E2 variant [K10704]
* H3-3B (132414416): (RefSeq) histone H3.3 [K11253]
* H3-3A (132414671): (RefSeq) histone H3.3 [K11253]
* 132418056: histone H3.3A-like [K11253]
* 132418525: histone H3.3A-like [K11253]
* H3-4 (132421897): (RefSeq) LOW QUALITY PROTEIN: histone H3.1t [K11253]
* 132424560: histone H3 [K11253]
* 132432720: histone H3.1 [K11253]
* 132432721: histone H3.1 [K11253]
* 132432722: histone H3.1 [K11253]
* 132432723: histone H3.1-like [K11253]
* 132432956: histone H3.1-like [K11253]
* 132432957: histone H3.1 [K11253]
* 132435327: LOW QUALITY PROTEIN: histone H3.3-like [K11253]
* H3C15 (132436250): (RefSeq) histone H3.2 [K11253]
* 132436427: histone H3.3A-like [K11253]
* 138413854: histone H3.1 [K11253]
* 138414024: histone H3 [K11253]
* 138414184: histone H3.1 [K11253]
* 138414185: histone H3.1 [K11253]
* 138414187: histone H3.1 [K11253]
* 138414195: histone H3.1 [K11253]
* 138414196: histone H3.1 [K11253]
* CBX3 (132431083): (RefSeq) chromobox protein homolog 3 [K11586]
* RNF31 (132420397): (RefSeq) E3 ubiquitin-protein ligase RNF31 isoform X1 [K11974; EC 2.3.2.31]
* FOXO4 (132419014): forkhead box protein O4 [K12358]
* ELMO1 (132431135): engulfment and cell motility protein 1 [K12366]
* CCL5 (132414048): C-C motif chemokine 5 [K12499]
* MYL5 (132426353): myosin regulatory light chain 5 [K12753]
* MYL7 (132430887): myosin regulatory light chain 7 [K12754]
* MYL9 (132437582): myosin regulatory light chain 9 [K12755]
* MYL10 (132438866): myosin regulatory light chain 10 [K12756]
* MYL11 (132438836): fast skeletal myosin light chain 2 [K12758]
* ARHGEF2 (132437943): Rho guanine nucleotide exchange factor 2 [K12791]
* NLRP3 (132421888): NACHT, LRR and PYD domains-containing protein 3 [K12800]
* NAIP (132423514): baculoviral IAP repeat-containing protein 1 [K12807]
* U2AF1L4 (132416180): splicing factor U2AF 35 kDa subunit [K12836]
* U2AF1 (132424526): splicing factor U2AF 35 kDa subunit [K12836]
* DOCK1 (132439528): dedicator of cytokinesis protein 1 [K13708]
* SQSTM1 (132422998): sequestosome 1 [K14381]
* BNIP3 (132439513): BCL2/adenovirus E1B 19 kDa protein-interacting protein 3 [K15464]
* AKT1S1 (132416766): proline-rich AKT1 substrate 1 [K16184]
* RRAGB (132418842): Ras-related GTP-binding protein A/B [K16185]
* RRAGA (132427362): Ras-related GTP-binding protein A/B [K16185]
* RRAGC (132430323): Ras-related GTP-binding protein C/D [K16186]
* RRAGD (132437059): Ras-related GTP-binding protein C/D [K16186]
* SEPTIN9 (132414544): septin 3/9/12 [K16938]
* SEPTIN3 (132434124): septin 3/9/12 [K16938]
* SEPTIN12 (132438755): septin 3/9/12 [K16938]
* SEPTIN6 (132418807): septin 6/8/11 [K16939]
* SEPTIN8 (132423295): septin 6/8/11 [K16939]
* SEPTIN11 (132425879): septin 6/8/11 [K16939]
* SEPTIN2 (132428243): septin 2 [K16942]
* SEPTIN7 (132431132): septin 7 [K16944]
* ACTR2 (132434851): actin-related protein 2 [K17260]
* ROCK2 (132435116): (RefSeq) rho-associated protein kinase 2 [K17388; EC 2.7.11.39]
* CGAS (132437109): (RefSeq) cyclic GMP-AMP synthase [K17834; EC 2.7.7.86]
* FOXO6 (132420067): forkhead box protein O6 [K17847]
* ATG14 (132420255): beclin 1-associated autophagy-related key regulator [K17889]
* ATG16L1 (132428292): autophagy-related protein 16-1 [K17890]
* WIPI1 (132414510): autophagy-related protein 18 [K17908]
* WIPI2 (132438368): autophagy-related protein 18 [K17908]
* TECPR1 (132438336): tectonin beta-propeller repeat-containing protein 1 [K17988]
* PRKCE (132434932): (RefSeq) protein kinase C epsilon type [K18050; EC 2.7.11.13]
* PRKCQ (132421016): (RefSeq) protein kinase C theta type isoform X1 [K18052; EC 2.7.11.13]
* CYTH1 (132415182): cytohesin [K18441]
* CYTH2 (132417091): cytohesin [K18441]
* CYTH4 (132434055): cytohesin [K18441]
* CYTH3 (132438356): cytohesin [K18441]
* ACTR3 (132428682): actin-related protein 3 [K18584]
* ACTR3B (132431321): actin-related protein 3 [K18584]
* ELMO2 (132437503): engulfment and cell motility protein 2 [K18985]
* FNBP1 (132426999): formin-binding protein 1 [K20121]
* FNBP1L (132434172): formin-binding protein 1 [K20121]
* SHARPIN (132413344): shank-associated RH domain-interacting protein [K20894]
* CALCOCO2 (132415110): calcium-binding and coiled-coil domain-containing protein 2 [K21348]
* GLMN (132434028): glomulin [K23345]
* WASL (132431174): neural Wiskott-Aldrich syndrome protein [K23612]
* TIFA (132426117): TRAF-interacting protein with FHA domain-containing protein A [K23826]
* TNIP1 (132423136): TNFAIP3-interacting protein 1 [K23829]
